Organism: Ictidomys tridecemlineatus
Source: Rat Genome Database Pathway Ontology annotations
Evidence codes: ISO sequence orthology

Genes annotated directly: ISO from SMPDB (33):
- Scnn1d (sodium channel epithelial 1 subunit delta)
- Aqp1 (aquaporin 1 (Colton blood group))
- Atp1a3 (ATPase Na+/K+ transporting subunit alpha 3)
- Scnn1a (sodium channel epithelial 1 subunit alpha)
- Atp1b4 (ATPase Na+/K+ transporting family member beta 4)
- Slc22a2 (solute carrier family 22 member 2)
- LOC101966570 (sodium/potassium-transporting ATPase subunit alpha-2)
- Slc6a20 (solute carrier family 6 member 20)
- Slc7a9 (solute carrier family 7 member 9)
- Slc7a5 (solute carrier family 7 member 5)
- Aqp3 (aquaporin 3 (Gill blood group))
- Slc7a6 (solute carrier family 7 member 6)
- Slc1a1 (solute carrier family 1 member 1)
- Scnn1b (sodium channel epithelial 1 subunit beta)
- LOC101966280 (sodium/potassium-transporting ATPase subunit alpha-4)
- Slc14a2 (solute carrier family 14 member 2)
- Slc12a3 (solute carrier family 12 member 3)
- Atp1b1 (ATPase Na+/K+ transporting subunit beta 1)
- Slc7a7 (solute carrier family 7 member 7)
- Atp1a1 (ATPase Na+/K+ transporting subunit alpha 1)
- Slc3a2 (solute carrier family 3 member 2)
- Fxyd2 (FXYD domain containing ion transport regulator 2)
- Aqp2 (aquaporin 2)
- Slc7a8 (solute carrier family 7 member 8)
- Atp1b3 (ATPase Na+/K+ transporting subunit beta 3)
- Slc38a4 (solute carrier family 38 member 4)
- Atp1b2 (ATPase Na+/K+ transporting subunit beta 2)
- Slc22a6 (solute carrier family 22 member 6)
- Slc3a1 (solute carrier family 3 member 1)
- Scnn1g (sodium channel epithelial 1 subunit gamma)
- Slc12a1 (solute carrier family 12 member 1)
- Nr3c2 (nuclear receptor subfamily 3 group C member 2)
- Slc12a6 (solute carrier family 12 member 6)

Pathway: chlorthalidone pharmacodynamics pathway
The pathway of chlorthalidone-target interaction and of the biochemical or physiological responses to drug. The drug blocks the sodium-chloride symporter and is used in the treatment of hypertension and as an adjuvant for treating edema. Genetic variations can cause differences in the response of the organism to the drug.
Identifier: PW:0002124
Parent terms: is a chlorthalidone drug pathway
